Organism: Pseudodesulfovibrio piezophilus C1TLV30. Proteins placed by automatic annotation (unreviewed entries).

Sub-pathway: lipid IV(A) from (3R)-3-hydroxytetradecanoyl-[acyl-carrier-protein] and UDP-N-acetyl-alpha-D-glucosamine
Step 1 of 6: acyl-[acyl-carrier-protein]--UDP-N-acetylglucosamine O-acyltransferase (EC 2.3.1.129). Genes: lpxA (BN4_10203, M1WUJ4)
  a (3R)-hydroxyacyl-[ACP] + UDP-N-acetyl-alpha-D-glucosamine = a UDP-3-O-[(3R)-3-hydroxyacyl]-N-acetyl-alpha-D-glucosamine + holo-[ACP] [RHEA:67812]
Step 2 of 6: UDP-3-O-acyl-N-acetylglucosamine deacetylase (EC 3.5.1.108). Genes: lpxC (BN4_10175, M1WL83)
  a UDP-3-O-[(3R)-3-hydroxyacyl]-N-acetyl-alpha-D-glucosamine + H2O = a UDP-3-O-[(3R)-3-hydroxyacyl]-alpha-D-glucosamine + acetate [RHEA:67816]
Step 6 of 6: tetraacyldisaccharide 4'-kinase (EC 2.7.1.130). Genes: lpxK (BN4_12732, M1WMU2)
  a lipid A disaccharide + ATP = a lipid IVA + ADP + H(+) [RHEA:67840]

Pathway: lipid IV(A) biosynthesis (glycolipid biosynthesis) in Pseudodesulfovibrio piezophilus C1TLV30.
